Pathway: Phenylalanine, tyrosine and tryptophan biosynthesis - Macrococcus epidermidis
KEGG pathway mepi00400
Organism: Macrococcus epidermidis (Prokaryotes > Bacteria > Bacilli > Macrococcus)
The steps and any description are KEGG's general ones. This genome's genes are matched to them by orthology.
Only part of this genome's gene assignments is listed here.
Class: Metabolism > Amino acid metabolism

## Shikimate pathway, phosphoenolpyruvate + erythrose-4P => chorismate (module M00022, complete in this genome)
1) Phosphoenolpyruvate + D-Erythrose 4-phosphate => 2-Dehydro-3-deoxy-D-arabino-heptonate 7-phosphate. Phosphoenolpyruvate + D-Erythrose 4-phosphate + H2O <=> 2-Dehydro-3-deoxy-D-arabino-heptonate 7-phosphate + Orthophosphate (R01826, EC 2.5.1.54). Catalysed by 3-deoxy-7-phosphoheptulonate synthase / chorismate mutase: KFV12_09505.
2) 2-Dehydro-3-deoxy-D-arabino-heptonate 7-phosphate => 3-Dehydroquinate. 2-Dehydro-3-deoxy-D-arabino-heptonate 7-phosphate <=> 3-Dehydroquinate + Orthophosphate (R03083, EC 4.2.3.4). Catalysed by 3-dehydroquinate synthase: KFV12_07610.
3) 3-Dehydroquinate <=> 3-Dehydroshikimate. 3-Dehydroquinate <=> 3-Dehydroshikimate + H2O (R03084, EC 4.2.1.10). Catalysed by 3-dehydroquinate dehydratase I: aroD (KFV12_04170).
4) 3-Dehydroshikimate <=> Shikimate. Shikimate + NADP+ <=> 3-Dehydroshikimate + NADPH + H+ (R02413, EC 1.1.1.25). Catalysed by shikimate dehydrogenase: aroE (KFV12_08535).
5) Shikimate => Shikimate 3-phosphate. ATP + Shikimate <=> ADP + Shikimate 3-phosphate (R02412, EC 2.7.1.71). Catalysed by shikimate kinase: KFV12_08185.
6) Shikimate 3-phosphate <=> 5-O-(1-Carboxyvinyl)-3-phosphoshikimate. Phosphoenolpyruvate + Shikimate 3-phosphate <=> Orthophosphate + 5-O-(1-Carboxyvinyl)-3-phosphoshikimate (R03460, EC 2.5.1.19). Catalysed by 3-phosphoshikimate 1-carboxyvinyltransferase: aroA (KFV12_07605).
7) 5-O-(1-Carboxyvinyl)-3-phosphoshikimate => Chorismate. 5-O-(1-Carboxyvinyl)-3-phosphoshikimate <=> Chorismate + Orthophosphate (R01714, EC 4.2.3.5). Catalysed by chorismate synthase: aroC (KFV12_07615).

## Tyrosine biosynthesis, chorismate => HPP => tyrosine (module M00025, partly present)
1) Chorismate <=> Prephenate (R01715, EC 5.4.99.5). Catalysed by chorismate mutase: KFV12_08760; 3-deoxy-7-phosphoheptulonate synthase / chorismate mutase: KFV12_09505.
2) Prephenate <=> 3-(4-Hydroxyphenyl)pyruvate. Prephenate + NAD+ <=> 3-(4-Hydroxyphenyl)pyruvate + CO2 + NADH + H+ (R01728, EC 1.3.1.12). Catalysed by prephenate dehydrogenase: KFV12_02150.
3) 3-(4-Hydroxyphenyl)pyruvate <=> L-Tyrosine. L-Tyrosine + 2-Oxoglutarate <=> 3-(4-Hydroxyphenyl)pyruvate + L-Glutamate (R00734, EC 2.6.1.1, 2.6.1.9). Catalysed by aspartate aminotransferase: KFV12_07525; histidinol-phosphate aminotransferase: hisC (KFV12_03735).

## Further reactions
Phenylpyruvate <=> L-Phenylalanine. L-Phenylalanine + 2-Oxoglutarate <=> Phenylpyruvate + L-Glutamate (R00694, EC 2.6.1.1, 2.6.1.9). Catalysed by aspartate aminotransferase: KFV12_07525; histidinol-phosphate aminotransferase: hisC.

## Modules complete in this genome
Shikimate pathway, phosphoenolpyruvate + erythrose-4P => chorismate (M00022)
